Acetoin degradation in Leekyejoonella antrihumi

Class: Ketone degradation. Proteins placed by automatic annotation (unreviewed entries).

Other members. Genes: FGL98_16510 (A0A563DWZ5)
